Oryzalide A biosynthesis

Organism: Brassica juncea
Source: Plant Reactome R-BJU-9610720; GO: diterpene phytoalexin biosynthetic process (GO:0051502)

Inferred computationally, by protein orthology, from the curated rice pathway; names of forms and residue numbers follow that pathway's proteins.

Part of: Secondary metabolism

Steps:

Step 1: ent-isokaurene biosynthesis
Inputs: ent-copalyl diphosphate
Outputs: diphosphate + ent-isokaurene
Compartment: plastid stroma
Catalyst: Homologues of ent-isokaurene synthase, ent-isokaurene synthase activity
Where:
  ent-copalyl diphosphate = 5beta,9alpha,10alpha-labda-8(20),13-dien-15-yl diphosphate
  Homologues of ent-isokaurene synthase = any of BjuA07g37720S, BjuB06g01280S

Genes (2): BjuA07g37720S, BjuB06g01280S